MapMan bin: Amino acid metabolism > aspartate group amino acid biosynthesis > aspartate-derived amino acids > methionine > S-methylmethionine cycle > methionine S-methyltransferase
Species: Manihot esculenta
Database: MapMan bin assignment (MapMan store resource 540)
Identifier: 4.2.2.6.3.2
Parent bin: Amino acid metabolism > aspartate group amino acid biosynthesis > aspartate-derived amino acids > methionine > S-methylmethionine cycle

Genes assigned to this bin (2):
- LOC110619702 (methionine S-methyltransferase)
- LOC110624929 (methionine S-methyltransferase)
